Peptidoglycan biosynthesis in Bacteroides ilei (metagenomic species pangenome msp_1229)
Subsystem of Gut microbiome atlas model msp_1229, a genome-scale metabolic model of Bacteroides ilei (metagenomic species pangenome msp_1229). It holds 8 reactions.
The model file names no subsystems; reactions are grouped by the subsystem or pathway that their identifiers have in BiGG, VMH, KEGG or MetaCyc, so a group may be only a fragment of its pathway.

1. UDP-N-acetylmuramoyl-L-alanyl-D-glutamyl-L-lysine:alanyl-D-alanine, EC 6.3.2.10
   ATP + Ala-Ala + UDP-N-acetylmuramoyl-L-alanyl-D-glutamyl-L-lysine => ADP + Phosphate + H+ + UDP-N-acetylmuramoyl-L-alanyl-D-glutamyl-L-lysyl-D-alanyl-D-alanine  (cytosol)

2. UDP-N-acetylmuramoyl-L-alanyl-D-glutamyl-L-lysine:alanyl-D-alanine, EC 6.3.2.10
   ATP + Ala-Ala + UDP-N-acetylmuramoyl-L-alanyl-gamma-D-glutamyl-L-lysine => ADP + Phosphate + H+ + UDPMurAc(oyl-L-Ala-D-gamma-Glu-L-Lys-D-Ala-D-Ala)  (cytosol)

3. UDPMurAc(oyl-L-Ala-D-gamma-Glu-L-Lys-D-Ala-D-Ala):undecaprenyl-, EC 2.7.8.13
   Undecaprenylphosphate + UDPMurAc(oyl-L-Ala-D-gamma-Glu-L-Lys-D-Ala-D-Ala) <=> UMP + MurAc(oyl-L-Ala-D-gamma-Glu-L-Lys-D-Ala-D-Ala)-diphospho- undecaprenol  (cytosol)

4. UDPMurAc(oyl-L-Ala-D-gamma-Glu-L-Lys-D-Ala-D-Ala):undecaprenyl-, EC 2.7.8.13
   Undecaprenylphosphate + UDP-N-acetylmuramoyl-L-alanyl-D-glutamyl-6-carboxy-L-lysyl-D-alanyl- D-alanine <=> UMP + Undecaprenyl-diphospho-N-acetylmuramoyl-L-alanyl-D-glutamyl-meso-2-6-diaminopimeloyl-D-alanyl-D-alanine  (cytosol)

5. UDP-N-acetylglucosamine-N-acetylmuramyl-(pentapeptide)pyrophosphoryl-undecaprenol N-acetylglucosamine transferase, EC 2.4.1.227
   UDP-N-acetylglucosamine + Undecaprenyl-diphospho-N-acetylmuramoyl-L-alanyl-D-glutamyl-meso-2-6-diaminopimeloyl-D-alanyl-D-alanine <=> UDP + Undecaprenyl-diphospho-N-acetylmuramoyl--N-acetylglucosamine-L-ala-D-glu-meso-2-6-diaminopimeloyl-D-ala-D-ala  (cytosol)

6. UDP-N-acetylglucosamine-N-acetylmuramyl-(pentapeptide)pyrophosphoryl-undecaprenol N-acetylglucosamine transferase, EC 2.4.1.227
   UDP-N-acetylglucosamine + MurAc(oyl-L-Ala-D-gamma-Glu-L-Lys-D-Ala-D-Ala)-diphospho- undecaprenol <=> UDP + Undecaprenyl-diphospho-N-acetylmuramoyl-(N-acetylglucosamine)-L-alanyl-gamma-D-glutamyl-L-lysyl-D-alanyl-D-alanine  (cytosol)

7. Undecaprenyl-diphospho-N-acetylmuramoyl-(N-acetylglucosamine)-, EC 6.3.1.2
   ATP + NH3 + Undecaprenyl-diphospho-N-acetylmuramoyl-(N-acetylglucosamine)-L-alanyl-gamma-D-glutamyl-L-lysyl-D-alanyl-D-alanine => ADP + Phosphate + H+ + Undecaprenyl-diphospho-N-acetylmuramoyl-(N-acetylglucosamine)-L-alanyl-D-isoglutaminyl-L-lysyl-D-alanyl-D-alanine  (cytosol)

8. Undecaprenyl-diphosphate phosphohydrolase, EC 3.6.1.27
   H2O + Bactoprenyl diphosphate => Phosphate + H+ + Undecaprenylphosphate  (cytosol)